Cytoskeleton organisation > microtubular network > Kinesin microtubule-based motor protein activities > motor protein (Kinesin-U)
Magnolia biondii, MapMan bin assignment (PLAZA 5.0)

Identifier: 20.1.3.13
Parent bin: Cytoskeleton organisation > microtubular network > Kinesin microtubule-based motor protein activities

Genes assigned to this bin (3):
- MBI04_g32257_MAGBIO
- MBI18_g01552_MAGBIO
- MBI12_g34477_MAGBIO
